# Carbon fixation in photosynthetic organisms - Ruminococcus gauvreauii
KEGG pathway rgv00710
Organism: Ruminococcus gauvreauii (Prokaryotes > Bacteria > Clostridia > Ruminococcus)
Projected from a reference pathway through KEGG orthologs, so not all of it need apply to this organism.
Class: Metabolism > Energy metabolism

## Reductive pentose phosphate cycle (Calvin cycle) (module M00165, partly present)
1. CO2 + D-Ribulose 1,5-bisphosphate => 3-Phospho-D-glycerate. Reaction R00024. No gene is listed for this step.
2. 3-Phospho-D-glycerate => 3-Phospho-D-glyceroyl phosphate. ATP + 3-Phospho-D-glycerate <=> ADP + 3-Phospho-D-glyceroyl phosphate (R01512, EC 2.7.2.3). Catalysed by phosphoglycerate kinase: NQ502_14430, NQ502_17765.
3. 3-Phospho-D-glyceroyl phosphate => D-Glyceraldehyde 3-phosphate. D-Glyceraldehyde 3-phosphate + Orthophosphate + NAD+ <=> 3-Phospho-D-glyceroyl phosphate + NADH + H+ (R01061, EC 1.2.1.12, 1.2.1.59). Catalysed by glyceraldehyde 3-phosphate dehydrogenase (phosphorylating): gap (NQ502_17760); glyceraldehyde-3-phosphate dehydrogenase (NAD(P)+) (phosphorylating): NQ502_14425. Alternatively: D-Glyceraldehyde 3-phosphate + Orthophosphate + NADP+ <=> 3-Phospho-D-glyceroyl phosphate + NADPH + H+ (R01063, EC 1.2.1.59). Catalysed by glyceraldehyde-3-phosphate dehydrogenase (NAD(P)+) (phosphorylating): NQ502_14425.
4. D-Glyceraldehyde 3-phosphate <=> Glycerone phosphate (R01015, EC 5.3.1.1). Catalysed by triosephosphate isomerase (TIM): tpiA (NQ502_17770).
5. D-Glyceraldehyde 3-phosphate + Glycerone phosphate => D-Fructose 1,6-bisphosphate. D-Fructose 1,6-bisphosphate <=> Glycerone phosphate + D-Glyceraldehyde 3-phosphate (R01068, EC 4.1.2.13). Catalysed by fructose-bisphosphate aldolase, class II: fba (NQ502_02885).
6. D-Fructose 1,6-bisphosphate => D-Fructose 6-phosphate. Reaction R00762. No gene is listed for this step.
7. D-Fructose 6-phosphate + D-Glyceraldehyde 3-phosphate <=> D-Erythrose 4-phosphate + D-Xylulose 5-phosphate (R01067, EC 2.2.1.1). Catalysed by transketolase: NQ502_09655, NQ502_09660, NQ502_14445, NQ502_14450, NQ502_16915, NQ502_16920.
8. D-Erythrose 4-phosphate + Glycerone phosphate => Sedoheptulose 1,7-bisphosphate. Sedoheptulose 1,7-bisphosphate <=> Glycerone phosphate + D-Erythrose 4-phosphate (R01829, EC 4.1.2.13). Catalysed by fructose-bisphosphate aldolase, class II: fba.
9. From the product of step 7: D-Erythrose 4-phosphate + D-Fructose 6-phosphate => Sedoheptulose 7-phosphate + D-Glyceraldehyde 3-phosphate. Reaction R08575. No gene is listed for this step.
10. From the product of step 8: Sedoheptulose 1,7-bisphosphate => Sedoheptulose 7-phosphate. Reaction R01845. No gene is listed for this step.
11. Sedoheptulose 7-phosphate + D-Glyceraldehyde 3-phosphate <=> D-Ribose 5-phosphate + D-Xylulose 5-phosphate (R01641, EC 2.2.1.1). Catalysed by transketolase: NQ502_09655, NQ502_09660, NQ502_14445, NQ502_14450, NQ502_16915, NQ502_16920.
12. D-Ribose 5-phosphate <=> D-Ribulose 5-phosphate (R01056, EC 5.3.1.6). Catalysed by ribose 5-phosphate isomerase A: rpiA (NQ502_02650); ribose 5-phosphate isomerase B: rpiB (NQ502_18860).
13. From the product of step 11: D-Xylulose 5-phosphate => D-Ribulose 5-phosphate. D-Ribulose 5-phosphate <=> D-Xylulose 5-phosphate (R01529, EC 5.1.3.1). Catalysed by ribulose-phosphate 3-epimerase: rpe (NQ502_14040).
14. D-Ribulose 5-phosphate => D-Ribulose 1,5-bisphosphate. Reaction R01523. No gene is listed for this step.

## Further reactions
Pyruvate => Phosphoenolpyruvate. ATP + Pyruvate + Orthophosphate <=> AMP + Phosphoenolpyruvate + Diphosphate (R00206, EC 2.7.9.1). Catalysed by pyruvate, orthophosphate dikinase: ppdK (NQ502_08375), ppdK (NQ502_16845).
Oxaloacetate => Phosphoenolpyruvate. ATP + Oxaloacetate <=> ADP + Phosphoenolpyruvate + CO2 (R00341, EC 4.1.1.49). Catalysed by phosphoenolpyruvate carboxykinase (ATP): pckA (NQ502_18545).
